1,4-dihydroxy-2-naphthoate biosynthesis in Brevibacterium iodinum ATCC 49514

Class: Quinol/quinone metabolism. Proteins placed by automatic annotation (unreviewed entries).

Sub-pathway: 1,4-dihydroxy-2-naphthoate from chorismate
Step 2 of 7: 2-succinyl-5-enolpyruvyl-6-hydroxy-3-cyclohexene-1-carboxylic-acid synthase (EC 2.2.1.9). Genes: menD (BI49514_02430, A0A2H1JXD4)
  isochorismate + 2-oxoglutarate + H(+) = 5-enolpyruvoyl-6-hydroxy-2-succinyl-cyclohex-3-ene-1-carboxylate + CO2 [RHEA:25593]
Step 4 of 7: o-succinylbenzoate synthase (EC 4.2.1.113). Genes: menC (BI49514_02433, A0A2H1JXF8)
  (1R,6R)-6-hydroxy-2-succinyl-cyclohexa-2,4-diene-1-carboxylate = 2-succinylbenzoate + H2O [RHEA:10196]
Step 6 of 7: 1,4-dihydroxy-2-naphthoyl-CoA synthase (EC 4.1.3.36). Genes: menB (BI49514_02434, A0A2H1JXG9)
  2-succinylbenzoyl-CoA + H(+) = 1,4-dihydroxy-2-naphthoyl-CoA + H2O [RHEA:26562]

Not placed at a step:
Other members. Genes: BI49514_02253 (A0A2H1JQN9)
